CTP biosynthesis via de novo pathway in Terrimicrobium sacchariphilum

Class: Pyrimidine metabolism. Proteins placed by automatic annotation (unreviewed entries).

Sub-pathway: UDP from UMP (UMPK route)
Step 1 of 1: UMP kinase (EC 2.7.4.22). Genes: pyrH (TSACC_22311, A0A146G8Q3)
  UMP + ATP = UDP + ADP [RHEA:24400]

Sub-pathway: CTP from UDP
Step 2 of 2: CTP synthase (glutamine hydrolyzing) (EC 6.3.4.2). Genes: pyrG (TSACC_21971, A0A146G9K9)
  UTP + L-glutamine + ATP + H2O = CTP + L-glutamate + ADP + phosphate + 2 H(+) [RHEA:26426]
  L-glutamine + H2O = L-glutamate + NH4(+) [RHEA:15889]
  UTP + NH4(+) + ATP = CTP + ADP + phosphate + 2 H(+) [RHEA:16597]
